Organism: Oryza brachyantha. Proteins placed by automatic annotation (unreviewed entries).

Sub-pathway: N(2)-acetyl-L-ornithine from L-glutamate
Step 1 of 4: amino-acid N-acetyltransferase (EC 2.3.1.1). Genes: OB03G31330 (J3LQ07), OB07G26010 (J3MMG9)
  L-glutamate + acetyl-CoA = N-acetyl-L-glutamate + CoA + H(+) [RHEA:24292]
Step 1 of 4: amino-acid N-acetyltransferase (EC 2.3.1.1); glutamate N-acetyltransferase (EC 2.3.1.35). Genes: LOC102718722 (J3LMJ1)
  L-glutamate + acetyl-CoA = N-acetyl-L-glutamate + CoA + H(+) [RHEA:24292]
  N(2)-acetyl-L-ornithine + L-glutamate = N-acetyl-L-glutamate + L-ornithine [RHEA:15349]
Step 3 of 4: N-acetyl-gamma-glutamyl-phosphate reductase (EC 1.2.1.38). Genes: LOC102707102 (J3LQU6), LOC102708927 (J3N3P6)
  N-acetyl-L-glutamate 5-semialdehyde + phosphate + NADP(+) = N-acetyl-L-glutamyl 5-phosphate + NADPH + H(+) [RHEA:21588]
Step 4 of 4: acetylornithine transaminase (EC 2.6.1.11). Genes: OB05G12070 (J3M3N3)
  N(2)-acetyl-L-ornithine + 2-oxoglutarate = N-acetyl-L-glutamate 5-semialdehyde + L-glutamate [RHEA:18049]

Not placed at a step:
Other members. Genes: LOC102715907 (J3NCC7)

Pathway: L-arginine biosynthesis (amino-acid biosynthesis) in Oryza brachyantha.
